# Quorum sensing - Elizabethkingia bruuniana
KEGG pathway egm02024
Organism: Elizabethkingia bruuniana (Prokaryotes > Bacteria > Bacteroidota > Elizabethkingia)
Derived from the reference map by orthology, which does not show that the pathway is active here.
Class: Cellular Processes > Cellular community - prokaryotes

Genes
AYC65_07640: anthranilate synthase [K01657; EC 4.1.3.27]
AYC65_07650: anthranilate synthase subunit II [K01658; EC 4.1.3.27]
AYC65_05815: AMP-dependent synthetase [K01897; EC 6.2.1.3]
AYC65_01455: AMP-dependent synthetase [K01897; EC 6.2.1.3]
AYC65_20285: hypothetical protein [K01497; EC 3.5.4.25]
AYC65_02025: bifunctional diaminohydroxyphosphoribosylaminopyrimidine deaminase/5-amino-6-(5-phosphoribosylamino)uracil reductase [K11752; EC 3.5.4.26, 1.1.1.193]
AYC65_10200: RND transporter [K18139]
AYC65_15255: RND transporter [K18139]
AYC65_06570: RND transporter [K18139]
AYC65_11250: RND transporter [K18139]
AYC65_12400: RND transporter [K18139]
AYC65_07965: RND transporter [K18139]
AYC65_12880: RND transporter [K18139]
AYC65_19620: peptidase C39 [K20344]
AYC65_19615: secretion protein HlyD [K20345]
AYC65_14600: preprotein translocase YidC [K03217]
AYC65_07395: preprotein translocase subunit SecD [K12257]
AYC65_15385: preprotein translocase subunit SecE [K03073]
AYC65_11890: preprotein translocase subunit SecG [K03075]
AYC65_19440: preprotein translocase subunit SecY [K03076]
AYC65_15675: preprotein translocase subunit YajC [K03210]
secA (AYC65_17105): preprotein translocase subunit SecA [K03070; EC 7.4.2.8]
AYC65_15120: signal recognition particle-docking protein FtsY [K03110]
AYC65_02040: signal recognition particle [K03106; EC 3.6.5.4]
AYC65_05505: phospholipase C, phosphocholine-specific [K01114; EC 3.1.4.3]
AYC65_04540: hypothetical protein [K20483; EC 3.13.2.4]
